L-phenylalanine degradation in Micromonospora chersina

Class: Amino-acid degradation. Proteins placed by automatic annotation (unreviewed entries).

Other members. Genes: GA0070603_4393 (A0A1C6VLL2)
